PpGpp biosynthesis in Mycolicibacterium fluoranthenivorans

Class: Purine metabolism. Proteins placed by automatic annotation (unreviewed entries).

Sub-pathway: ppGpp from GTP
Step 1 of 2: GTP diphosphokinase (EC 2.7.6.5). Genes: FHU31_002779 (A0A7X5TZV2)
  GTP + ATP = guanosine 3'-diphosphate 5'-triphosphate + AMP [RHEA:22088]
